Organism: Daucus carota
Source: MapMan bin assignment (PLAZA 5.0)

Transferase transferring one-carbon group (48):
DCAR_000529, DCAR_000530, DCAR_000531, DCAR_001941, DCAR_002510, DCAR_002969, DCAR_003196, DCAR_003703, DCAR_004590, DCAR_008901, DCAR_009416, DCAR_009417, DCAR_009461, DCAR_010165, DCAR_011024, DCAR_012219, DCAR_012639, DCAR_014368, DCAR_014470, DCAR_014590, DCAR_014639, DCAR_014641, DCAR_014642, DCAR_015547, DCAR_015548,
DCAR_018072, DCAR_018568, DCAR_018993, DCAR_018995, DCAR_018996, DCAR_018998, DCAR_019670, DCAR_020080, DCAR_021482, DCAR_021483, DCAR_022380, DCAR_022415, DCAR_023929, DCAR_024468, DCAR_025590, DCAR_025963, DCAR_029541, DCAR_029551, DCAR_030190, DCAR_030191, DCAR_030193, DCAR_030204, DCAR_030212

Transferase transferring aldehyde or ketonic group (1):
DCAR_006814

Acyltransferase (92):
DCAR_000081, DCAR_000388, DCAR_000928, DCAR_000929, DCAR_000930, DCAR_001298, DCAR_001301, DCAR_001302, DCAR_001304, DCAR_001305, DCAR_001306, DCAR_001387, DCAR_001504, DCAR_001506, DCAR_001536, DCAR_001551, DCAR_001552, DCAR_001778, DCAR_002624, DCAR_002625, DCAR_002627, DCAR_002629, DCAR_003823, DCAR_003928, DCAR_004096,
DCAR_004334, DCAR_004335, DCAR_004336, DCAR_004597, DCAR_004598, DCAR_004674, DCAR_004681, DCAR_004873, DCAR_005633, DCAR_007686, DCAR_007728, DCAR_008424, DCAR_008902, DCAR_008903, DCAR_008904, DCAR_008906, DCAR_008971, DCAR_008972, DCAR_008973, DCAR_009868, DCAR_011280, DCAR_011298, DCAR_011299, DCAR_011300, DCAR_011301,
DCAR_011302, DCAR_011458, DCAR_011644, DCAR_011792, DCAR_011830, DCAR_012217, DCAR_012891, DCAR_016770, DCAR_016771, DCAR_018234, DCAR_018994, DCAR_019409, DCAR_020263, DCAR_021217, DCAR_021218, DCAR_021219, DCAR_021221, DCAR_021222, DCAR_021223, DCAR_021829, DCAR_021870, DCAR_021881, DCAR_021892, DCAR_021908, DCAR_022930,
DCAR_023121, DCAR_023981, DCAR_026110, DCAR_026813, DCAR_028184, DCAR_028241, DCAR_028956, DCAR_028957, DCAR_028958, DCAR_028959, DCAR_028960, DCAR_029420, DCAR_030734, DCAR_030785, DCAR_031641, DCAR_032271, DCAR_032273

Glycosyltransferase (185):
DCAR_000267, DCAR_001675, DCAR_001676, DCAR_001779, DCAR_001780, DCAR_002665, DCAR_003494, DCAR_003602, DCAR_004269, DCAR_004729, DCAR_005250, DCAR_005378, DCAR_005458, DCAR_005722, DCAR_005724, DCAR_005737, DCAR_005903, DCAR_005920, DCAR_005921, DCAR_005922, DCAR_005923, DCAR_006360, DCAR_006364, DCAR_006368, DCAR_006580,
DCAR_007788, DCAR_008050, DCAR_008076, DCAR_008259, DCAR_008260, DCAR_008261, DCAR_008815, DCAR_009014, DCAR_009015, DCAR_009699, DCAR_009723, DCAR_009778, DCAR_009822, DCAR_009825, DCAR_009826, DCAR_009839, DCAR_009902, DCAR_010780, DCAR_010951, DCAR_011212, DCAR_011213, DCAR_011425, DCAR_011672, DCAR_011963, DCAR_011964,
DCAR_012056, DCAR_012622, DCAR_012655, DCAR_012695, DCAR_013305, DCAR_013306, DCAR_013307, DCAR_013308, DCAR_013311, DCAR_013312, DCAR_013800, DCAR_014179, DCAR_014516, DCAR_014706, DCAR_015013, DCAR_015014, DCAR_015015, DCAR_015281, DCAR_015435, DCAR_016266, DCAR_016419, DCAR_016707, DCAR_017660, DCAR_017662, DCAR_017966,
DCAR_018032, DCAR_018033, DCAR_018223, DCAR_018224, DCAR_018225, DCAR_018226, DCAR_018711, DCAR_018783, DCAR_018933, DCAR_018934, DCAR_018968, DCAR_018969, DCAR_019039, DCAR_019071, DCAR_019073, DCAR_019074, DCAR_019205, DCAR_019245, DCAR_019425, DCAR_019462, DCAR_020277, DCAR_020278, DCAR_020282, DCAR_020283, DCAR_020521,
DCAR_020797, DCAR_020800, DCAR_020823, DCAR_020961, DCAR_020962, DCAR_021041, DCAR_021201, DCAR_021225, DCAR_021269, DCAR_021312, DCAR_021313, DCAR_021393, DCAR_021605, DCAR_021606, DCAR_021607, DCAR_021608, DCAR_021871, DCAR_021872, DCAR_021990, DCAR_023779, DCAR_023781, DCAR_023835, DCAR_023836, DCAR_023837, DCAR_024847,
DCAR_024848, DCAR_024849, DCAR_024936, DCAR_025243, DCAR_025244, DCAR_025245, DCAR_025835, DCAR_026545, DCAR_026654, DCAR_026819, DCAR_027505, DCAR_028036, DCAR_028043, DCAR_028044, DCAR_028046, DCAR_028047, DCAR_028050, DCAR_028053, DCAR_028242, DCAR_028246, DCAR_028681, DCAR_028816, DCAR_029082, DCAR_029083, DCAR_029084,
DCAR_029085, DCAR_029086, DCAR_029151, DCAR_029182, DCAR_029197, DCAR_029198, DCAR_029201, DCAR_029204, DCAR_029321, DCAR_029555, DCAR_029629, DCAR_029631, DCAR_029684, DCAR_029685, DCAR_029796, DCAR_029820, DCAR_030285, DCAR_030304, DCAR_031091, DCAR_031684, DCAR_031685, DCAR_031688, DCAR_031689, DCAR_031691, DCAR_031780,
DCAR_032044, DCAR_032071, DCAR_032073, DCAR_032074, DCAR_032111, DCAR_032191, DCAR_032312, DCAR_032372, DCAR_032373, DCAR_032424

Transferase transferring alkyl or aryl group, other than methyl group (8):
DCAR_012174 DCAR_013498 DCAR_013144 DCAR_005355 DCAR_007441 DCAR_031094 DCAR_027516 DCAR_024141

Transferase transferring nitrogenous group (2):
DCAR_023441, DCAR_029786

Transferase transferring phosphorus-containing group (338):
DCAR_000223 DCAR_000551 DCAR_000678 DCAR_000744 DCAR_001058 DCAR_001072 DCAR_001271 DCAR_001428 DCAR_001429 DCAR_001435 DCAR_001824 DCAR_001826 DCAR_001895 DCAR_001961 DCAR_002001 DCAR_002031 DCAR_002188 DCAR_002279 DCAR_002401 DCAR_002420 DCAR_002430 DCAR_002548 DCAR_002553 DCAR_003195 DCAR_003209
DCAR_003573 DCAR_003992 DCAR_004001 DCAR_004002 DCAR_004088 DCAR_004162 DCAR_004164 DCAR_004180 DCAR_004183 DCAR_004184 DCAR_004185 DCAR_004230 DCAR_004244 DCAR_004365 DCAR_004377 DCAR_004501 DCAR_004516 DCAR_004575 DCAR_004576 DCAR_004669 DCAR_004862 DCAR_005212 DCAR_005497 DCAR_005526 DCAR_005875
DCAR_006023 DCAR_006151 DCAR_006350 DCAR_006376 DCAR_006481 DCAR_006684 DCAR_006699 DCAR_006940 DCAR_006943 DCAR_007138 DCAR_007215 DCAR_007315 DCAR_007324 DCAR_007398 DCAR_007512 DCAR_007704 DCAR_007738 DCAR_007990 DCAR_007991 DCAR_007992 DCAR_007993 DCAR_007999 DCAR_008000 DCAR_008001 DCAR_008002
DCAR_008003 DCAR_008004 DCAR_008098 DCAR_008116 DCAR_008118 DCAR_008120 DCAR_008139 DCAR_008293 DCAR_008376 DCAR_008556 DCAR_008685 DCAR_008689 DCAR_009049 DCAR_009096 DCAR_009117 DCAR_009118 DCAR_009226 DCAR_009293 DCAR_009473 DCAR_009706 DCAR_009750 DCAR_010043 DCAR_010115 DCAR_010125 DCAR_010241
DCAR_010548 DCAR_010578 DCAR_010722 DCAR_011031 DCAR_011033 DCAR_011145 DCAR_011146 DCAR_011155 DCAR_011325 DCAR_011358 DCAR_011361 DCAR_011362 DCAR_011388 DCAR_011441 DCAR_011680 DCAR_011687 DCAR_011925 DCAR_011945 DCAR_011948 DCAR_012016 DCAR_012495 DCAR_012868 DCAR_013016 DCAR_013017 DCAR_013018
DCAR_013019 DCAR_013020 DCAR_013092 DCAR_013107 DCAR_013211 DCAR_013272 DCAR_013316 DCAR_013318 DCAR_013525 DCAR_013689 DCAR_013750 DCAR_013812 DCAR_014218 DCAR_014219 DCAR_014286 DCAR_014287 DCAR_014292 DCAR_014293 DCAR_014294 DCAR_014295 DCAR_014296 DCAR_014297 DCAR_014298 DCAR_014299 DCAR_014729
DCAR_014731 DCAR_014821 DCAR_015026 DCAR_015147 DCAR_015149 DCAR_015150 DCAR_015151 DCAR_015313 DCAR_015341 DCAR_015527 DCAR_015593 DCAR_015765 DCAR_015788 DCAR_016094 DCAR_016122 DCAR_016158 DCAR_016216 DCAR_016315 DCAR_016838 DCAR_016900 DCAR_017057 DCAR_017093 DCAR_017104 DCAR_017153 DCAR_017586
DCAR_017635 DCAR_017759 DCAR_018201 DCAR_018319 DCAR_018530 DCAR_018558 DCAR_018577 DCAR_018699 DCAR_018970 DCAR_019330 DCAR_019357 DCAR_019554 DCAR_019567 DCAR_019642 DCAR_019649 DCAR_019650 DCAR_019729 DCAR_019777 DCAR_019855 DCAR_019924 DCAR_020011 DCAR_020210 DCAR_020608 DCAR_020801 DCAR_020827
DCAR_021037 DCAR_021045 DCAR_021211 DCAR_021249 DCAR_021310 DCAR_021372 DCAR_021780 DCAR_021852 DCAR_021899 DCAR_022325 DCAR_022327 DCAR_022367 DCAR_022418 DCAR_022497 DCAR_022971 DCAR_023127 DCAR_023135 DCAR_023392 DCAR_023409 DCAR_023410 DCAR_023443 DCAR_023529 DCAR_023595 DCAR_023782 DCAR_023861
DCAR_024026 DCAR_024071 DCAR_024187 DCAR_024284 DCAR_024474 DCAR_024551 DCAR_024554 DCAR_024596 DCAR_024597 DCAR_024598 DCAR_024629 DCAR_024858 DCAR_024860 DCAR_024862 DCAR_024865 DCAR_024866 DCAR_024876 DCAR_024884 DCAR_024886 DCAR_024887 DCAR_024911 DCAR_025169 DCAR_025200 DCAR_025302 DCAR_025318
DCAR_025368 DCAR_025548 DCAR_025714 DCAR_025717 DCAR_025718 DCAR_025861 DCAR_025999 DCAR_026094 DCAR_026254 DCAR_026274 DCAR_026358 DCAR_026420 DCAR_026548 DCAR_026611 DCAR_026747 DCAR_026809 DCAR_026941 DCAR_026952 DCAR_027101 DCAR_027175 DCAR_027176 DCAR_027178 DCAR_027207 DCAR_027545 DCAR_027546
DCAR_027567 DCAR_027568 DCAR_027570 DCAR_027572 DCAR_027573 DCAR_027574 DCAR_027575 DCAR_027585 DCAR_027586 DCAR_027663 DCAR_027707 DCAR_027815 DCAR_027965 DCAR_028141 DCAR_028142 DCAR_028177 DCAR_028221 DCAR_028224 DCAR_028240 DCAR_028259 DCAR_028987 DCAR_029179 DCAR_029247 DCAR_029286 DCAR_029326
DCAR_029327 DCAR_029506 DCAR_029575 DCAR_029620 DCAR_029628 DCAR_029702 DCAR_029721 DCAR_029758 DCAR_029806 DCAR_029809 DCAR_029810 DCAR_029903 DCAR_029973 DCAR_030013 DCAR_030175 DCAR_030243 DCAR_030398 DCAR_030425 DCAR_030590 DCAR_030606 DCAR_030708 DCAR_030796 DCAR_030993 DCAR_030994 DCAR_031038
DCAR_031050 DCAR_031074 DCAR_031079 DCAR_031116 DCAR_031166 DCAR_031386 DCAR_031387 DCAR_031400 DCAR_031401 DCAR_031402 DCAR_031403 DCAR_031504 DCAR_031618

Transferase transferring sulfur-containing group (23):
DCAR_030356 DCAR_002587 DCAR_023496 DCAR_006601 DCAR_007956 DCAR_002579 DCAR_011014 DCAR_030369 DCAR_023156 DCAR_030966 DCAR_011013 DCAR_030372 DCAR_007955 DCAR_026872 DCAR_030965 DCAR_007954 DCAR_026746 DCAR_002580 DCAR_007957 DCAR_002578 DCAR_007953 DCAR_030368 DCAR_002586

MapMan bin: Enzyme classification > EC_2 transferases
Identifier: 50.2
Parent bin: Enzyme classification
Child terms with annotated genes: Enzyme classification > EC_2 transferases > EC_2.1 transferase transferring one-carbon group (48); Enzyme classification > EC_2 transferases > EC_2.2 transferase transferring aldehyde or ketonic group (1); Enzyme classification > EC_2 transferases > EC_2.3 acyltransferase (92); Enzyme classification > EC_2 transferases > EC_2.4 glycosyltransferase (185); Enzyme classification > EC_2 transferases > EC_2.5 transferase transferring alkyl or aryl group, other than methyl group (8); Enzyme classification > EC_2 transferases > EC_2.6 transferase transferring nitrogenous group (2); Enzyme classification > EC_2 transferases > EC_2.7 transferase transferring phosphorus-containing group (338); Enzyme classification > EC_2 transferases > EC_2.8 transferase transferring sulfur-containing group (23)
